Gut microbiome atlas model msp_1906, a genome-scale metabolic model of unclassified Anaerostipes (metagenomic species pangenome msp_1906): subsystems with one or two reactions
The model file names no subsystems; reactions are grouped by the subsystem or pathway that their identifiers have in BiGG, VMH, KEGG or MetaCyc, so a group may be only a fragment of its pathway.

1. Pyrophosphate phosphohydrolase, EC 3.6.1.1
   H2O + PPi -> 2 Phosphate + 2 H+  (cytosol)
Subsystem: (aminomethyl)phosphonate degradation

1. Ammonia:(acceptor) oxidoreductase, EC 1.7.1.10, 1.7.99.1
   NADH + 2 H+ + Hydroxylamine -> H2O + NAD + NH3  (cytosol)
2. ATP:carbamate phosphotransferase, EC 2.7.2.2
   ADP + Carbamoylphosphate -> ATP + H+ + Carbamate  (cytosol)
Subsystem: Nitrogen metabolism

1. ATP:riboflavin 5'-phosphotransferase, EC 2.7.1.26
   ATP + Riboflavin -> ADP + FMN  (cytosol)
2. ATP:FMN adenylyltransferase, EC 2.7.7.2
   ATP + FMN -> PPi + FAD  (cytosol)
Subsystem: Riboflavin metabolism

1. ATP:pyridoxal 5'-phosphotransferase, EC 2.7.1.35
   ATP + Pyridoxal -> ADP + Pyridoxal phosphate  (cytosol)
Subsystem: Vitamin B6 metabolism

1. Superoxide:superoxide oxidoreductase, EC 1.15.1.1
   2 O2- -> O2 + H2O2  (cytosol)
Subsystem: superoxide radicals degradation

1. L-Alanine racemase, EC 5.1.1.1
   L-Alanine <-> D-Alanine  (cytosol)
2. D-AlanineD-Alanine ligase (ADP-forming), EC 6.3.2.4
   ATP + 2 D-Alanine -> ADP + Phosphate + H+ + Ala-Ala  (cytosol)
Subsystem: D-Alanine metabolism

1. 3'-Phospho-5'-adenylyl sulfate 3'(2')-phosphohydrolase, EC 3.1.3.7
   H2O + 3-phosphoadenylylsulfate -> Phosphate + H+ + APS  (cytosol)
2. Sulfite:oxygen oxidoreductase, EC 1.8.3.1
   H2O + O2 + Sulfite -> H2O2 + Sulfate + H+  (cytosol)
Subsystem: Sulfur metabolism

1. O-Acetyl-L-homoserine acetate-lyase (adding methanethiol), EC 2.5.1.49, 4.2.99.10
   MTTL + O-Acetyl-L-homoserine -> Acetate + L-Methionine + H+  (cytosol)
Subsystem: S-methyl-5-thio-alpha-D-ribose 1-phosphate degradation II

1. L-Tyrosine:2-oxoglutarate aminotransferase, EC 2.6.1.1, 2.6.1.1, 2.6.1.9, 2.6.1.5, 2.6.1.57, 2.6.1.9
   2-Oxoglutarate + L-Tyrosine <-> L-Glutamate + p-hydroxyphenylpyruvate  (cytosol)
Subsystem: Ubiquinone and other terpenoid-quinone biosynthesis

1. D-Glucose:D-fructose oxidoreductase, EC 1.1.99.28
   D-Glucose + D-Fructose -> Gluconolactone + Sorbitol  (cytosol)
Subsystem: sorbitol biosynthesis II

1. Propanoyl-CoA:(acceptor) 2,3-oxidoreductase, EC 1.3.99.3
   Acrylyl-CoA + FADH2 -> FAD + Propionyl-CoA  (cytosol)
Subsystem: beta-Alanine metabolism

1. Phosphoenolpyruvate:glycerone phosphotransferase, EC 2.7.1.121
   Phosphoenolpyruvate + Glycerone -> Pyruvate + Glycerone-phosphate  (cytosol)
Subsystem: glycerol degradation V

1. D-Fructose 6-phosphate:D-glyceraldehyde-3-phosphate glycolaldehyde, EC 2.2.1.1
   D-fructose-6-phosphate + Glyceraldehyde3-phosphate <-> D-Xylulose5-phosphate + D-Erythrose4-phosphate  (cytosol)
2. Sedoheptulose 1,7-bisphosphate D-glyceraldehyde-3-phosphate-lyase, EC 4.1.2.13
   Sedoheptulose 1,7-bisphosphate <-> Glycerone-phosphate + D-Erythrose4-phosphate  (cytosol)
Subsystem: Carbon fixation in photosynthetic organisms

1. (S)-3-Hydroxy-3-methylglutaryl-CoA acetoacetate-lyase, EC 4.1.3.4
   HMG-CoA <-> Acetyl-CoA + Acetoacetate  (cytosol)
Subsystem: Synthesis and degradation of ketone bodies

1. Butanoyl-CoA:acetoacetate CoA-transferase, EC 2.8.3.9
   Butyryl-CoA + Acetoacetate <-> Butyrate + Acetoacetyl-CoA  (cytosol)
2. L-3-Aminobutyryl-CoA ammonia-lyase, EC 4.3.1.14
   L-3-Aminobutyryl-CoA -> NH3 + Crotonyl-CoA  (cytosol)
Subsystem: Lysine degradation

1. ATP:Sedoheptulose 7-phosphate 1-phosphotransferase, EC 2.7.1.11
   ATP + Sedoheptulose7-phosphate -> ADP + Sedoheptulose 1,7-bisphosphate  (cytosol)
Subsystem: sedoheptulose bisphosphate bypass

1. L-Aspartate-4-semialdehyde hydro-lyase (adding pyruvate and, EC 4.2.1.52
   Pyruvate + L-Aspartate4-semialdehyde -> 2 H2O + H+ + Dihydrodipicolinate  (cytosol)
Subsystem: L-lysine biosynthesis I

1. Succinyl-CoA:citramalate CoA-transferase, EC 2.8.3.7
   Succinyl-CoA + Itaconate <-> Succinate + Itaconyl-CoA  (cytosol)
Subsystem: C5-Branched dibasic acid metabolism

1. rxn01758
   H2O + NAD + 3-Sulfinoalanine -> NADH + H+ + L-Cysteate  (cytosol)
Subsystem: Taurine and hypotaurine metabolism

1. (R)-Propane-1,2-diol:NAD+ oxidoreductase, EC 1.1.1.77
   NADH + H+ + D-Lactaldehyde -> NAD + (R)-1,2-Propanediol  (cytosol)
Subsystem: methylglyoxal degradation VI

1. O3-Acetyl-L-serine acetate-lyase (adding hydrogen sulfide), EC 2.5.1.47
   O-Acetyl-L-serine + Selenide <-> Acetate + H+ + Selenocysteine  (cytosol)
Subsystem: superpathway of seleno-compound metabolism

1. 3-Methylbutanoyl-CoA:(acceptor) 2,3-oxidoreductase, EC 1.3.99.3, 1.3.99.10
   FADH2 + Dimethylacryloyl-CoA -> FAD + Isovaleryl-CoA  (cytosol)
Subsystem: Valine, leucine and isoleucine degradation

1. ATP:5-dehydro-2-deoxy-D-gluconate 6-phosphotransferase, EC 2.7.1.92
   ATP + 5-Dehydro-2-deoxy-D-gluconate -> ADP + DKHP  (cytosol)
Subsystem: Inositol phosphate metabolism

1. UDP-2,3-bis(3-hydroxytetradecanoyl)glucosamine diphosphatase, EC 3.6.1.-
   H2O + UDP-2,3-bis(3-hydroxytetradecanoyl)glucosamine -> UMP + Lipid X  (cytosol)
Subsystem: Lipopolysaccharide biosynthesis

1. 3,4-Dihydroxyphenylethyleneglycol:NAD+ oxidoreductase, EC 1.1.1.1
   NADH + H+ + 3,4-Dihydroxymandelaldehyde -> NAD + 3,4-Dihydroxyphenylethyleneglycol  (cytosol)
Subsystem: Tyrosine metabolism

1. 2,5-dichloro-2,5-cyclohexadiene-1,4-diol:NAD+ oxidoreductase, EC 1.3.1.-
   NAD + 2,5-Dichloro-2,5-cyclohexadiene-1,4-diol -> NADH + H+ + 2,5-Dichlorohydroquinone  (cytosol)
Subsystem: Chlorocyclohexane and chlorobenzene degradation

1. rxn03798, EC 2.8.3.1
   Acetate + Lactoyl-CoA <-> Acetyl-CoA + L-Lactate  (cytosol)
Subsystem: Styrene degradation

1. rxn03864, EC 1.1.1.-
   NADH + H+ + 2-Oxocyclohexane-1-carbonyl-CoA -> NAD + 2-Hydroxycyclohexane-1-carboxyl-CoA  (cytosol)
Subsystem: Benzoate degradation

1. sedoheptulose-7-phosphate:D-glyceraldehyde-3-phosphate, EC 2.2.1.1
   ribose-5-phosphate + Aminofructose 6-phosphate -> Sedoheptulose7-phosphate + Iminoerythrose 4-phosphate  (cytosol)
Subsystem: Biosynthesis of ansamycins

1. alcohol:NAD+ oxidoreductase, EC 1.1.1.1
   NADH + H+ + 1-Naphthaldehyde -> NAD + 1-Naphthalenemethanol  (cytosol)
2. alcohol:NAD+ oxidoreductase, EC 1.1.1.1
   NADH + H+ + 2-Naphthaldehyde -> NAD + (2-Naphthyl)methanol  (cytosol)
Subsystem: Naphthalene degradation

1. 1,2-Dihydronaphthalene-1,2-diol dehydrogenase, EC 1.3.1.20
   NADP + 1,2-Dihydronaphthalene-1,2-diol -> NADPH + H+ + 1,2-Naphthalenediol  (cytosol)
Subsystem: Metabolism of xenobiotics by cytochrome P450

1. formyl-CoA:oxalate CoA-transferase, EC 2.8.3.16
   Oxalate + Formyl-CoA <-> Formate + Oxalyl-CoA  (cytosol)
Subsystem: oxalate degradation II

1. Acetyl-CoA:1-alkyl-sn-glycero-3-phosphate 2-O-acetyltransferase, EC 2.3.1.51
   Acyl-CoA + 1-Alkyl-sn-glycero-3-phosphate -> CoA + 2-Acyl-1-alkyl-sn-glycero-3-phosphate  (cytosol)
Subsystem: Ether lipid metabolism

1. N-Acetyl-D-galactosaminyl-(N-acetylneuraminyl)-D-galactosyl-D-, EC 3.2.1.52
   H2O + GM2 -> N-Acetyl-D-chondrosamine + GM3  (cytosol)
Subsystem: Glycosphingolipid biosynthesis - ganglio series

1. rxn07456, EC 6.3.5.5
   2 ATP + NH3 + H2CO3 -> 2 ADP + Phosphate + H+ + Carbamoylphosphate  (cytosol)
Subsystem: UREA CYCLE

1. rxn07486, EC 2.7.1.69
   L-Ascorbate + H+ + Protein N-pros-phosphohistidine -> Protein histidine + L-Ascorbate 6-phosphate  (cytosol)
Subsystem: Ascorbate and aldarate metabolism

1. rxn07573, EC 1.1.1.-
   NADPH + H+ + 3-Oxostearoyl-CoA -> NADP + 3-Hydroxystearoyl-CoA  (cytosol)
Subsystem: Biosynthesis of unsaturated fatty acids

1. 3-hydroxy-5-oxohexanoyl-CoA:acetate CoA-transferase, EC 2.8.3.8
   Acetyl-CoA + 3-Hydroxy-5-oxohexanoate <-> Acetate + 3-Hydroxy-5-oxohexanoyl-CoA  (cytosol)
Subsystem: Aminobenzoate degradation

1. stearoyl-glycerol-3-phosphate O-acyltransferase, EC 2.3.1.15
   Glycerol-3-phosphate + strcoa -> CoA + 1-octadecanoyl-sn-glycerol 3-phosphate  (cytosol)
Subsystem: superpathway of phospholipid biosynthesis I (bacteria)

1. Digalactosylceramide galactohydrolase, EC 3.2.1.22
   H2O + Digalactosylceramide -> Galactose + Cerebroside  (cytosol)
Subsystem: Sphingolipid metabolism

1. acetyl-CoA:demethylphosphinothricin N-acetyltransferase, EC 2.3.1.-, 2.3.1.183
   Acetyl-CoA + Demethylphosphinothricin <-> CoA + N-Adpt  (cytosol)
Subsystem: Phosphonate and phosphinate metabolism

1. trans-3-Chloro-2-propene-1-ol:NAD+ oxidoreductase, EC 1.1.1.1
   NAD + trans-3-Chloro-2-propene-1-ol <-> NADH + H+ + 3-Chloroallyl aldehyde  (cytosol)
2. cis-3-Chloro-2-propene-1-ol:NAD+ oxidoreductase, EC 1.1.1.1
   NAD + cis-3-Chloro-2-propene-1-ol <-> NADH + H+ + cis-3-Chloroallyl aldehyde  (cytosol)
Subsystem: Chloroalkane and chloroalkene degradation

1. ATP synthase (four protons for one ATP) (periplasm), EC 3.6.3.14, 7.1.2.2
   ADP [cytosol] + Phosphate [cytosol] + 4 H+ [extracellularC] -> H2O [cytosol] + ATP [cytosol] + 3 H+ [cytosol]
Subsystem: ATP biosynthesis

1. 4-Methyl-2-oxopentanoate:NAD+ oxidoreductase, EC 1.2.1.25
   ADP + Phosphate + Isovaleryl-CoA -> ATP + CoA + Isovaleric acid  (cytosol)
Subsystem: L-leucine degradation I